Basal cell carcinoma - Ovis aries (sheep)
KEGG pathway oas05217
Organism: Ovis aries (sheep) (Eukaryotes > Animals > Mammals > Artiodactyla)
Genes are placed on KEGG's reference pathway by orthology. The organism may not use every step.
Class: Human Diseases > Cancer: specific types

Cancer of the skin is the most common cancer in Caucasians and basal cell carcinomas (BCC) account for 90% of all skin cancers. The vast majority of BCC cases are sporadic, though there is a rare familial syndrome basal cell nevus syndrome (BCNS, or Gorlin syndrome) that predisposes to development of BCC. In addition, there is strong epidemiological and genetic evidence that demonstrates UV exposure as a risk factor of prime importance. The development of basal cell carcinoma is associated with constitutive activation of sonic hedgehog signaling. The mutations in SMOH, PTCH1, and SHH in BCCs result in continuous activation of target genes. At a cellular level, sonic hedgehog signaling promotes cell proliferation. Mutations in TP53 are also found with high frequency (>50%) in sporadic BCC.

Interactions and regulation (reference wiring, genes placed by orthology)
  Key: -> activation, -| inhibition, => induced expression, =| repressed expression, --- binding, -+- dissociation, ..> indirect effect, -/- lost interaction, ... state change.
  SHH -| PTCH1
  TP53 -/- CDKN1A; GADD45G/GADD45A/GADD45B; BAX; BAK1; DDB2; POLK
  SMO -> SUFU
  SUFU -/- GLI1/GLI2/GLI3
  GLI1/GLI2/GLI3 => BMP2/BMP4; HHIP; GLI1; PTCH1/PTCH2; WNT2 group (WNT2, WNT2B, WNT3, WNT3A, WNT4, WNT5A, WNT5B, WNT6, WNT7B, WNT7A, WNT8A, WNT8B, WNT9A, WNT9B, WNT10B, WNT10A, WNT11, WNT16, WNT1)
  WNT2 group -> FZD2 group (FZD2, FZD3, FZD4, FZD5, FZD8, FZD6, FZD7, FZD1, FZD9, FZD10, 114110622 [FZD3])
  FZD2 group -> DVL1/DVL3/DVL2
  DVL1/DVL3/DVL2 -| GSK3B
  GSK3B -| CTNNB1
  CTNNB1 -> TCF7 group (TCF7, TCF7L1, TCF7L2, LEF1)
  KIF7 --- SUFU

Genes
  WNT2 (100126577): protein Wnt-2 precursor [K00182]
  WNT2B (101116782): protein Wnt-2b [K00182]
  WNT3 (101120096): proto-oncogene Wnt-3 [K00312]
  WNT3A (101123374): protein Wnt-3a [K00312]
  WNT4 (101122423): protein Wnt-4 isoform X1 [K00408]
  WNT5A (101109745): protein Wnt-5a [K00444]
  WNT5B (101121415): protein Wnt-5b isoform X2 [K00444]
  WNT6 (101111785): protein Wnt-6 isoform X1 [K00445]
  WNT7B (101109531): protein Wnt-7b isoform X2 [K00572]
  WNT7A (114109341): protein Wnt-7a [K00572]
  WNT8A (101108044): protein Wnt-8a [K00714]
  WNT8B (101121814): protein Wnt-8b isoform X1 [K00714]
  WNT9A (101102060): protein Wnt-9a [K01064]
  WNT9B (121820714): protein Wnt-9b [K01064]
  WNT10B (101102299): protein Wnt-10b [K01357]
  WNT10A (101113129): protein Wnt-10a [K01357]
  WNT11 (101111048): protein Wnt-11 [K01384]
  WNT16 (101103229): protein Wnt-16 [K01558]
  APC (101104664): adenomatous polyposis coli protein isoform X3 [K02085]
  APC2 (101115458): adenomatous polyposis coli protein 2 isoform X1 [K02085]
  CTNNB1 (100294600): catenin beta-1 [K02105]
  AXIN1 (101122656): axin-1 isoform X1 [K02157]
  BAX (443059): apoptosis regulator BAX isoform X1 [K02159]
  FZD2 (780481): frizzled-2 [K02235]
  114110622: frizzled 3 [K02329]
  FZD3 (780482): frizzled-3 isoform X1 [K02329]
  DVL1 (101104259): segment polarity protein dishevelled homolog DVL-1 isoform X2 [K02353]
  DVL3 (101107926): segment polarity protein dishevelled homolog DVL-3 isoform X2 [K02353]
  DVL2 (101117599): segment polarity protein dishevelled homolog DVL-2 isoform X2 [K02353]
  FZD4 (101101932): frizzled-4 [K02354]
  FZD5 (101118762): frizzled-5 [K02375]
  FZD8 (114117561): frizzled-8 [K02375]
  FZD6 (101122197): frizzled-6 [K02376]
  FZD7 (101103546): frizzled-7 [K02432]
  FZD1 (101112309): frizzled-1 [K02432]
  TCF7 (101101980): transcription factor 7 isoform X6 [K02620]
  FZD9 (101114236): frizzled-9 [K02842]
  FZD10 (101118991): frizzled-10 [K02842]
  GSK3B (100169938): glycogen synthase kinase-3 beta [K03083; EC 2.7.11.26]
  WNT1 (101103389): proto-oncogene Wnt-1 [K03209]
  POLK (101109360): DNA polymerase kappa isoform X1 [K03511; EC 2.7.7.7]
  AXIN2 (101109815): axin-2 isoform X1 [K04385]
  GADD45G (100885762): growth arrest and DNA damage-inducible protein GADD45 gamma [K04402]
  GADD45A (101115240): growth arrest and DNA damage-inducible protein GADD45 alpha [K04402]
  GADD45B (101120573): growth arrest and DNA damage-inducible protein GADD45 beta [K04402]
  TP53 (443421): cellular tumor antigen p53 [K04451]
  TCF7L1 (100913162): transcription factor 7-like 1 isoform X1 [K04490]
  TCF7L2 (101118068): transcription factor 7-like 2 isoform X19 [K04491]
  LEF1 (780521): lymphoid enhancer-binding factor 1 isoform X8 [K04492]
  BMP4 (443502): bone morphogenetic protein 4 precursor [K04662]
  PTCH1 (101112193): protein patched homolog 1 isoform X1 [K06225]
  SMO (780493): smoothened [K06226]
  SUFU (101114993): suppressor of fused [K06229]
  GLI3 (101119637): transcriptional activator GLI3 [K06230]
  HHIP (101111396): hedgehog-interacting protein [K06231]
  CDKN1A (100302083): cyclin-dependent kinase inhibitor 1 [K06625]
  DDB2 (101116344): DNA damage-binding protein 2 isoform X2 [K10140]
  PTCH2 (101110291): patched 2 [K11101]
  SHH (101117666): sonic hedgehog protein [K11988]
  BAK1 (443062): bcl-2 homologous antagonist/killer [K14021]
  GLI1 (101120651): zinc finger protein GLI1 isoform X1 [K16797]
  GLI2 (101114169): zinc finger protein GLI2 isoform X1 [K16798]
  KIF7 (101103926): kinesin-like protein KIF7 isoform X1 [K18806]
  BMP2 (101117688): bone morphogenetic protein 2 [K21283]
